Organism: Danio rerio

Inferred computationally, by protein orthology, from the curated human pathway; names of forms and residue numbers follow that pathway's proteins.

Steps, following the curated links (steps without a link are placed after those that make their inputs):

1. Phosphorylated AMPK binds AMP
Inputs: p-AMPK heterotrimer + AMP
Outputs: p-AMPK heterotrimer:AMP
Compartment: cytosol
Catalysed by: p-AMPK heterotrimer, AMP binding (active unit: AMPK gamma)
Where:
  p-AMPK heterotrimer = complex of prkab1a, p-AMPK alpha, AMPK gamma
  p-AMPK alpha = any of p-T172-PRKAA2 (prkaa2), p-T183-PRKAA1 (prkaa1)
  p-T172-PRKAA2 (prkaa2): with O-phospho-L-threonine at 172
  p-T183-PRKAA1 (prkaa1): with O-phospho-L-threonine at 183
  AMPK gamma = any of PRKAG1, prkag2b, prkag3b
  p-AMPK heterotrimer:AMP = complex of p-AMPK heterotrimer, AMP
PMID: 16943194, 8549768
Followed by: step 2
Leads on, in another pathway, to: p-AMPK:AMP phosphorylates Raptor in the MTORC1 complex

2. AMPK phosphorylates Raptor in the mTORC1 complex
Inputs: Active mTORC1 complex [lysosomal membrane] + 2 ATP [cytosol]
Outputs: mTORC1 with p-S722,S792-RPTOR:Ragulator:Rag:GNP:RHEB:GTP [lysosomal membrane] + 2 ADP [cytosol]
Catalysed by: p-AMPK heterotrimer:AMP [cytosol], AMP-activated protein kinase activity (EC 2.7.11.1)
Where:
  Active mTORC1 complex = complex of RHEB:GTP, mTORC1:Ragulator:RagA,B:GTP:RagC,D:GDP:SLC38A9
  RHEB:GTP = complex of GTP, RHEB
  mTORC1:Ragulator:RagA,B:GTP:RagC,D:GDP:SLC38A9 = complex of mTORC1, Ragulator:RagA,B:GTP:RagC,D:GDP:SLC38A9
  mTORC1 = complex of MTOR, MLST8, RPTOR
  Ragulator:RagA,B:GTP:RagC,D:GDP:SLC38A9 = complex of Ragulator:RagA,B:GTP:RagC,D:GDP, slc38a9
  Ragulator:RagA,B:GTP:RagC,D:GDP = complex of Ragulator, RagA,B:GTP:RagC,D:GDP
  Ragulator = complex of lamtor4, lamtor2, lamtor1, lamtor3, lamtor5
  RagA,B:GTP:RagC,D:GDP = complex of RRAGA, RRAGB:GTP, RRAGC,RRAGD:GDP
  RRAGA, RRAGB:GTP = any of RRAGA:GTP, RRAGB:GTP
  RRAGA:GTP = complex of GTP, RRAGA
  RRAGB:GTP = complex of GTP, rraga
  RRAGC,RRAGD:GDP = any of RRAGC:GDP, RRAGD:GDP
  RRAGC:GDP = complex of GDP, rragca
  RRAGD:GDP = complex of RRAGD, GDP
  mTORC1 with p-S722,S792-RPTOR:Ragulator:Rag:GNP:RHEB:GTP = complex of RHEB:GTP, mTORC1 with p-RPTOR:Ragulator:Rag:GNP
  mTORC1 with p-RPTOR:Ragulator:Rag:GNP = complex of Ragulator:RagA,B:GTP:RagC,D:GDP:SLC38A9, mTORC1 with p-S722,S792-RPTOR
  mTORC1 with p-S722,S792-RPTOR = complex of MTOR, MLST8, phospho-rptor
  phospho-rptor: with O-phospho-L-serine at 722, O-phospho-L-serine at 792
PMID: 18439900

3. RHEB in mTORC1:RHEB:GTP hydrolyses GTP
Inputs: Active mTORC1 complex [lysosomal membrane]
Outputs: Pi [cytosol] + mTORC1:Ragulator:Rag:GNP:RHEB:GDP [lysosomal membrane]
Catalysed by: Active mTORC1 complex [lysosomal membrane], GTPase activity (active unit: RHEB) (EC 3.6.5.-)
Where:
  mTORC1:Ragulator:Rag:GNP:RHEB:GDP = complex of RHEB:GDP, mTORC1:Ragulator:RagA,B:GTP:RagC,D:GDP:SLC38A9
  RHEB:GDP = complex of GDP, RHEB
PMID: 12906785, 12869586, 12820960
Follows, from another pathway: GTP loading by Rheb
Leads on, in another pathway, to: GTP loading by Rheb

4. AMPK is dephosphorylated
Inputs: p-AMPK heterotrimer + H2O
Outputs: Pi + AMPK heterotrimer
Compartment: cytosol
Catalysed by: ppm1ab, protein serine/threonine phosphatase activity (EC 3.1.3.16)
Where:
  AMPK heterotrimer = complex of prkab1a, AMPK gamma, AMPK alpha
  AMPK alpha = any of PRKAA1, PRKAA2
PMID: 16943194, 8549768

Participating genes (20): lamtor1, lamtor2, lamtor3, lamtor4, lamtor5, mlst8, mtor, ppm1ab, prkaa1, prkaa2, prkab1a, prkag1, prkag2b, prkag3b, rheb, rptor, rraga, rragca, rragd, slc38a9

Pathway: Energy dependent regulation of mTOR by LKB1-AMPK
Reactome R-DRE-380972; GO: regulation of cell cycle (GO:0051726)

Parent pathway: MTOR signalling

PMID: 17712357, 17010524, 17613433